MapMan bin: RNA processing > mRNA silencing > miRNA pathway > miRNA degradation > uridylyltransferase (HESO1)
Species: Physcomitrium patens
Database: MapMan bin assignment (MapMan store resource 542)
Identifier: 16.5.2.3.1
Parent bin: RNA processing > mRNA silencing > miRNA pathway > miRNA degradation

Genes assigned to this bin (2):
- pp3c9_24568v3.1
- pp3c9_24560v3.1
